Oxidative phosphorylation - Streptomyces carpaticus SCPM-O-B-9993
KEGG pathway scaf00190
Organism: Streptomyces carpaticus SCPM-O-B-9993 (Prokaryotes > Bacteria > Actinomycetota > Kitasatosporales)
Derived from the reference map by orthology, which does not show that the pathway is active here.
Only part of this genome's gene assignments is listed here.
Class: Metabolism > Energy metabolism

## Reactions
  Ubiquinone + NADH + H+ => Ubiquinol + NAD+. Ubiquinone + NADH + H+ + 4 H+ <=> Ubiquinol + NAD+ + 4 H+ (R11945, EC 7.1.1.2). Catalysed by NADH-quinone oxidoreductase subunit F: nuoF (N0X72_12405); NADH-quinone oxidoreductase subunit L: nuoL (N0X72_12375).

## Other genes on the map
  atpE (N0X72_21280): F-type H+-transporting ATPase subunit c [K02110]
  atpA (N0X72_21295): F-type H+/Na+-transporting ATPase subunit alpha [K02111; EC 7.1.2.2, 7.2.2.1]
  atpD (N0X72_21305): F-type H+/Na+-transporting ATPase subunit beta [K02112; EC 7.1.2.2, 7.2.2.1]

## Modules complete in this genome
  NADH:quinone oxidoreductase, prokaryotes (M00144)
  F-type ATPase, prokaryotes and chloroplasts (M00157)
